One subsystem of Gut microbiome atlas model msp_1142, a genome-scale metabolic model of unclassified Atopobiaceae (metagenomic species pangenome msp_1142): 12 reactions.
The model file names no subsystems; reactions are grouped by the subsystem or pathway that their identifiers have in BiGG, VMH, KEGG or MetaCyc, so a group may be only a fragment of its pathway.

1. L-serine ammonia-lyase, EC 4.2.1.13, 4.3.1.15, 4.3.1.17, 4.3.1.19
   L-Serine → NH3 + Pyruvate  (cytosol)

2. ATP:L-aspartate 4-phosphotransferase, EC 2.7.2.4
   ATP + L-Aspartate + H+ ⇌ ADP + 4-Phospho-L-aspartate  (cytosol)

3. L-Aspartate-4-semialdehyde:NADP+ oxidoreductase (phosphorylating), EC 1.2.1.11
   NADP + Phosphate + L-Aspartate4-semialdehyde ⇌ NADPH + 4-Phospho-L-aspartate  (cytosol)

4. Sarcosine:oxygen oxidoreductase (demethylating), EC 1.5.3.1
   H2O + O2 + Sarcosine → H2O2 + Glycine + Formaldehyde  (cytosol)

5. L-Cystathionine Lysteine-lyase (deaminating), EC 4.4.1.1
   H2O + Cystathionine ⇌ NH3 + L-Cysteine + 2-Oxobutyrate  (cytosol)

6. O-Phospho-L-homoserine phospho-lyase (adding water), EC 4.2.3.1, 4.2.99.2
   H2O + O-Phospho-L-homoserine → Phosphate + H+ + L-Threonine  (cytosol)

7. L-threonine ammonia-lyase, EC 4.3.1.19
   L-Threonine → NH3 + 2-Oxobutyrate  (cytosol)

8. S-aminomethyldihydrolipoylprotein:(6S)-tetrahydrofolate, EC 2.1.2.10
   Tetrahydrofolate + S-Aminomethyldihydrolipoylprotein ⇌ NH3 + 5-10-Methylenetetrahydrofolate + Dihydrolipolprotein  (cytosol)

9. 3-Phospho-D-glycerate:NAD+ 2-oxidoreductase, EC 1.1.1.95
   NADH + H+ + 3-Phosphonooxypyruvate → NAD + 3-Phosphoglycerate  (cytosol)

10. 3-Phosphoserine:2-oxoglutarate aminotransferase, EC 2.6.1.52
   2-Oxoglutarate + phosphoserine ⇌ L-Glutamate + 3-Phosphonooxypyruvate  (cytosol)

11. L-2,4-diaminobutyrate:2-oxoglutarate 4-aminotransferase, EC 2.6.1.76
   L-Glutamate + L-Aspartate4-semialdehyde ⇌ 2-Oxoglutarate + L-2,4-Diaminobutyrate  (cytosol)

12. L-2,4-diaminobutanoate carboxy-lyase, EC 4.1.1.86
   H+ + L-2,4-Diaminobutyrate → CO2 + 1,3-Propanediamine  (cytosol)

Subsystem: Glycine, serine and threonine metabolism